UMP biosynthesis via de novo pathway in Vibrio aerogenes CECT 7868

Class: Pyrimidine metabolism. Proteins placed by automatic annotation (unreviewed entries).

Sub-pathway: (S)-dihydroorotate from bicarbonate
Step 1 of 3: carbamoyl-phosphate synthase (glutamine-hydrolyzing) (EC 6.3.5.5); glutaminase (EC 3.5.1.2). Genes: carA (VA7868_00828, A0A1M5WQW5)
  hydrogencarbonate + L-glutamine + 2 ATP + H2O = carbamoyl phosphate + L-glutamate + 2 ADP + phosphate + 2 H(+) [RHEA:18633]
  L-glutamine + H2O = L-glutamate + NH4(+) [RHEA:15889]
Step 1 of 3: carbamoyl-phosphate synthase (glutamine-hydrolyzing) (EC 6.3.5.5); carbamoyl-phosphate synthase (ammonia) (EC 6.3.4.16). Genes: carB (VA7868_00827, A0A1M5WQT6)
  hydrogencarbonate + L-glutamine + 2 ATP + H2O = carbamoyl phosphate + L-glutamate + 2 ADP + phosphate + 2 H(+) [RHEA:18633]
  hydrogencarbonate + NH4(+) + 2 ATP = carbamoyl phosphate + 2 ADP + phosphate + 2 H(+) [RHEA:18029]
Step 2 of 3: aspartate carbamoyltransferase (EC 2.1.3.2). Genes: pyrB (VA7868_01158, A0A1M5XHN8)
  carbamoyl phosphate + L-aspartate = N-carbamoyl-L-aspartate + phosphate + H(+) [RHEA:20013]
Step 3 of 3: dihydroorotase (EC 3.5.2.3). Genes: pyrC (VA7868_03365, A0A1M5ZWU9)
  (S)-dihydroorotate + H2O = N-carbamoyl-L-aspartate + H(+) [RHEA:24296]

Sub-pathway: orotate from (S)-dihydroorotate (quinone route)
Step 1 of 1: dihydroorotate dehydrogenase (quinone) (EC 1.3.5.2). Genes: pyrD (VA7868_02317, A0A1M5Z5K8)
  (S)-dihydroorotate + a quinone = orotate + a quinol [RHEA:30187]

Sub-pathway: UMP from orotate
Step 1 of 2: orotate phosphoribosyltransferase (EC 2.4.2.10). Genes: pyrE (VA7868_02609, A0A1M5ZDX5)
  orotidine 5'-phosphate + diphosphate = orotate + 5-phospho-alpha-D-ribose 1-diphosphate [RHEA:10380]
Step 2 of 2: orotidine-5'-phosphate decarboxylase (EC 4.1.1.23). Genes: pyrF (VA7868_00981, A0A1M5X515)
  orotidine 5'-phosphate + H(+) = UMP + CO2 [RHEA:11596]
